Organism: Oropetium thomaeum
Source: MapMan bin assignment (PLAZA 5.0)

Genes assigned to this bin (2):
- Ot_Chr3_g11516
- Ot_Chr5_g03988

MapMan bin: Amino acid metabolism > biosynthesis > aspartate family > aspartate-derived amino acids > threonine > threonine synthase
Identifier: 4.1.2.2.7.1
Parent bin: Amino acid metabolism > biosynthesis > aspartate family > aspartate-derived amino acids > threonine
